A KEGG organism pathway
Organism: Microcaecilia unicolor (Eukaryotes > Animals > Amphibians > Gymnophiona)
The steps and any description are KEGG's general ones. This genome's genes are matched to them by orthology.

[Reaction sequence 1]
Step 1: GTP => Formamidopyrimidine nucleoside triphosphate. GTP + H2O <=> Formamidopyrimidine nucleoside triphosphate (R00428, EC 3.5.4.16). Catalysed by GTP cyclohydrolase IA: 115464191, GCH1 (115477708).
Step 2: Formamidopyrimidine nucleoside triphosphate => 2,5-Diaminopyrimidine nucleoside triphosphate. Formamidopyrimidine nucleoside triphosphate + H2O <=> 2,5-Diaminopyrimidine nucleoside triphosphate + Formate (R05046, EC 3.5.4.16). Catalysed by GTP cyclohydrolase IA: 115464191, GCH1.
Step 3: 2,5-Diaminopyrimidine nucleoside triphosphate <=> 2,5-Diamino-6-(5'-triphosphoryl-3',4'-trihydroxy-2'-oxopentyl)-amino-4-oxopyrimidine (R05048, EC 3.5.4.16). Catalysed by GTP cyclohydrolase IA: 115464191, GCH1.
Step 4: 2,5-Diamino-6-(5'-triphosphoryl-3',4'-trihydroxy-2'-oxopentyl)-amino-4-oxopyrimidine => 7,8-Dihydroneopterin 3'-triphosphate. 7,8-Dihydroneopterin 3'-triphosphate + H2O <=> 2,5-Diamino-6-(5'-triphosphoryl-3',4'-trihydroxy-2'-oxopentyl)-amino-4-oxopyrimidine (R04639, EC 3.5.4.16). Catalysed by GTP cyclohydrolase IA: 115464191, GCH1.
Step 5: 7,8-Dihydroneopterin 3'-triphosphate => 6-Pyruvoyltetrahydropterin. 7,8-Dihydroneopterin 3'-triphosphate <=> 6-Pyruvoyltetrahydropterin + Triphosphate (R04286, EC 4.2.3.12). Catalysed by 6-pyruvoyltetrahydropterin/6-carboxytetrahydropterin synthase: PTS (115468980).
Step 6: 6-Pyruvoyltetrahydropterin => Tetrahydrobiopterin. Tetrahydrobiopterin + 2 NADP+ <=> 6-Pyruvoyltetrahydropterin + 2 NADPH + 2 H+ (R08208, EC 1.1.1.153). Catalysed by sepiapterin reductase: SPR (115462555).

[Reaction sequence 2]
Step 1: GTP => (8S)-3',8-Cyclo-7,8-dihydroguanosine 5'-triphosphate. GTP + S-Adenosyl-L-methionine + Reduced acceptor <=> (8S)-3',8-Cyclo-7,8-dihydroguanosine 5'-triphosphate + 5'-Deoxyadenosine + L-Methionine + Acceptor (R09394, EC 4.1.99.22). Catalysed by GTP 3',8-cyclase / cyclic pyranopterin monophosphate synthase: MOCS1 (115465351).
Step 2: (8S)-3',8-Cyclo-7,8-dihydroguanosine 5'-triphosphate => Precursor Z. (8S)-3',8-Cyclo-7,8-dihydroguanosine 5'-triphosphate + H2O <=> Precursor Z + Diphosphate (R11372, EC 4.6.1.17). Catalysed by GTP 3',8-cyclase / cyclic pyranopterin monophosphate synthase: MOCS1.
Step 3: Precursor Z => Molybdopterin. Precursor Z + 2 Thiocarboxy-[sulfur-carrier protein] <=> Molybdopterin + 2 Sulfur-carrier protein (R09395, EC 2.8.1.12). Catalysed by molybdopterin synthase catalytic subunit: 115462782.
Step 4: Molybdopterin => Adenylated molybdopterin. ATP + Molybdopterin <=> Diphosphate + Adenylated molybdopterin (R09726, EC 2.7.7.75). Catalysed by gephyrin: GPHN (115477201).
Step 5: Adenylated molybdopterin => Molybdoenzyme molybdenum cofactor. Adenylated molybdopterin + Molybdate <=> Molybdoenzyme molybdenum cofactor + AMP + H2O (R09735, EC 2.10.1.1). Catalysed by gephyrin: GPHN.

[Reaction sequence 3 (genes listed for only part of it)]
Step 1: GTP => Formamidopyrimidine nucleoside triphosphate. Reaction R00428 (115464191, GCH1), as in step 1 of reaction sequence 1.
Step 2: Formamidopyrimidine nucleoside triphosphate => 2,5-Diaminopyrimidine nucleoside triphosphate. Reaction R05046 (115464191, GCH1), as in step 2 of reaction sequence 1.
Step 3: 2,5-Diaminopyrimidine nucleoside triphosphate => 2,5-Diamino-6-(5'-triphosphoryl-3',4'-trihydroxy-2'-oxopentyl)-amino-4-oxopyrimidine. Reaction R05048 (115464191, GCH1), as in step 3 of reaction sequence 1.
Step 4: 2,5-Diamino-6-(5'-triphosphoryl-3',4'-trihydroxy-2'-oxopentyl)-amino-4-oxopyrimidine => 7,8-Dihydroneopterin 3'-triphosphate. Reaction R04639 (115464191, GCH1), as in step 4 of reaction sequence 1.
Step 5: 7,8-Dihydroneopterin 3'-triphosphate => Dihydroneopterin phosphate. Reaction R04638. No gene is listed for this step.
Step 6: Dihydroneopterin phosphate => 7,8-Dihydroneopterin. Reaction R04621. No gene is listed for this step.
Alternative to steps 5-6: 7,8-Dihydroneopterin 3'-triphosphate => 7,8-Dihydroneopterin. 7,8-Dihydroneopterin 3'-triphosphate + 3 H2O <=> 7,8-Dihydroneopterin + 3 Orthophosphate (R04620, EC 3.1.3.1). Catalysed by alkaline phosphatase: 115456609, 115458687, 115479234, 115482572.
Step 7: 7,8-Dihydroneopterin => 6-(Hydroxymethyl)-7,8-dihydropterin. Reaction R03504. No gene is listed for this step.
Step 8: 6-(Hydroxymethyl)-7,8-dihydropterin => 6-Hydroxymethyl-7,8-dihydropterin diphosphate. Reaction R03503. No gene is listed for this step.
Step 9: From the product of step 7: 6-(Hydroxymethyl)-7,8-dihydropterin => Dihydropteroate. Reaction R03066. No gene is listed for this step.
Step 10: From the product of step 8: 6-Hydroxymethyl-7,8-dihydropterin diphosphate => Dihydropteroate. Reaction R03067. No gene is listed for this step.
Step 11: Dihydropteroate => Dihydrofolate. ATP + Dihydropteroate + L-Glutamate <=> ADP + Orthophosphate + Dihydrofolate (R02237, EC 6.3.2.17). Catalysed by folylpolyglutamate synthase: FPGS (115473193).
Step 12: Dihydrofolate <=> Tetrahydrofolate. Tetrahydrofolate + NAD+ <=> Dihydrofolate + NADH + H+ (R00936, EC 1.5.1.3). Catalysed by dihydrofolate reductase: DHFR (115462296), 115477775, 115477806. Alternatively: Tetrahydrofolate + NADP+ <=> Dihydrofolate + NADPH + H+ (R00939, EC 1.5.1.3). Catalysed by dihydrofolate reductase: DHFR, 115477775, 115477806.

[Further reactions]
7,8-Dihydroneopterin 3'-triphosphate => 6-Carboxy-5,6,7,8-tetrahydropterin. 7,8-Dihydroneopterin 3'-triphosphate + H2O <=> 6-Carboxy-5,6,7,8-tetrahydropterin + Acetaldehyde + Triphosphate (R09959, EC 4.1.2.50). Catalysed by 6-pyruvoyltetrahydropterin/6-carboxytetrahydropterin synthase: PTS.
Dihydrofolate <=> Folate. Dihydrofolate + NAD+ <=> Folate + NADH + H+ (R02235, EC 1.5.1.3). Catalysed by dihydrofolate reductase: DHFR, 115477775, 115477806.
Folate => Tetrahydrofolate. Tetrahydrofolate + 2 NAD+ <=> Folate + 2 NADH + 2 H+ (R00937, EC 1.5.1.3). Catalysed by dihydrofolate reductase: DHFR, 115477775, 115477806.
Tetrahydrofolate <=> THF-L-glutamate. ATP + Tetrahydrofolate + L-Glutamate <=> ADP + Orthophosphate + THF-L-glutamate (R00942, EC 6.3.2.17). Catalysed by folylpolyglutamate synthase: FPGS.
Folate => Tetrahydrofolate. Tetrahydrofolate + 2 NADP+ <=> Folate + 2 NADPH + 2 H+ (R00940, EC 1.5.1.3). Catalysed by dihydrofolate reductase: DHFR, 115477775, 115477806.
Dihydrofolate <=> Folate. Dihydrofolate + NADP+ <=> Folate + NADPH + H+ (R02236, EC 1.5.1.3). Catalysed by dihydrofolate reductase: DHFR, 115477775, 115477806.
6-Pyruvoyltetrahydropterin => 6-Lactoyl-5,6,7,8-tetrahydropterin. 6-Lactoyl-5,6,7,8-tetrahydropterin + NADP+ <=> 6-Pyruvoyltetrahydropterin + NADPH + H+ (R04285, EC 1.1.1.184, 1.1.1.21). Catalysed by aldehyde reductase: 115477691; carbonyl reductase 1: 115469487, 115469491, 115469493, 115469494.
6-Lactoyl-5,6,7,8-tetrahydropterin => Tetrahydrobiopterin. Tetrahydrobiopterin + NADP+ <=> 6-Lactoyl-5,6,7,8-tetrahydropterin + NADPH + H+ (R01813, EC 1.1.1.153). Catalysed by sepiapterin reductase: SPR.
Tetrahydrobiopterin => 4a-Hydroxytetrahydrobiopterin. L-Phenylalanine + Tetrahydrobiopterin + Oxygen <=> L-Tyrosine + 4a-Hydroxytetrahydrobiopterin (R07211, EC 1.14.16.1). Catalysed by phenylalanine-4-hydroxylase: PAH (115477487).
4a-Hydroxytetrahydrobiopterin => Dihydrobiopterin. 4a-Hydroxytetrahydrobiopterin <=> Dihydrobiopterin + H2O (R04734, EC 4.2.1.96). Catalysed by 4a-hydroxytetrahydrobiopterin dehydratase: PCBD1 (115470341), PCBD2 (115476635).
Dihydrobiopterin <=> Tetrahydrobiopterin. Dihydrobiopterin + NADH + H+ <=> Tetrahydrobiopterin + NAD+ (R01793, EC 1.5.1.34). Catalysed by dihydropteridine reductase: QDPR (115461427).
Tetrahydrobiopterin => 4a-Hydroxytetrahydrobiopterin. L-Tyrosine + Tetrahydrobiopterin + Oxygen <=> 3,4-Dihydroxy-L-phenylalanine + 4a-Hydroxytetrahydrobiopterin (R07212, EC 1.14.16.2). Catalysed by tyrosine 3-monooxygenase: TH (115468008), 115477798.
Tetrahydrobiopterin => 4a-Hydroxytetrahydrobiopterin. L-Tryptophan + Tetrahydrobiopterin + Oxygen <=> 5-Hydroxy-L-tryptophan + 4a-Hydroxytetrahydrobiopterin (R07213, EC 1.14.16.4). Catalysed by tryptophan 5-monooxygenase: TPH1 (115461820), TPH2 (115477669).
Dihydrobiopterin <=> Tetrahydrobiopterin. Dihydrobiopterin + NADPH + H+ <=> Tetrahydrobiopterin + NADP+ (R01794, EC 1.5.1.34). Catalysed by dihydropteridine reductase: QDPR.
7,8-Dihydrobiopterin => Tetrahydrobiopterin. Tetrahydrobiopterin + NADP+ <=> 7,8-Dihydrobiopterin + NADPH + H+ (R11765, EC 1.5.1.3). Catalysed by dihydrofolate reductase: DHFR, 115477775, 115477806.
Sepiapterin => 7,8-Dihydrobiopterin. 7,8-Dihydrobiopterin + NADP+ <=> Sepiapterin + NADPH + H+ (R02975, EC 1.1.1.153, 1.1.1.184). Catalysed by sepiapterin reductase: SPR; carbonyl reductase 1: 115469487, 115469491, 115469493, 115469494.
6-Pyruvoyltetrahydropterin => 6-(1'-Hydroxy-2'-oxopropyl)-tetrahydropterin. 6-(1'-Hydroxy-2'-oxopropyl)-tetrahydropterin + NADP+ <=> 6-Pyruvoyltetrahydropterin + NADPH + H+ (R11763, EC 1.1.1.153). Catalysed by sepiapterin reductase: SPR.
6-(1'-Hydroxy-2'-oxopropyl)-tetrahydropterin => Tetrahydrobiopterin. Tetrahydrobiopterin + NADP+ <=> 6-(1'-Hydroxy-2'-oxopropyl)-tetrahydropterin + NADPH + H+ (R11764, EC 1.1.1.21). Catalysed by aldehyde reductase: 115477691.
Molybdoenzyme molybdenum cofactor => Thio-molybdenum cofactor. Molybdoenzyme molybdenum cofactor + L-Cysteine + Reduced acceptor + H+ <=> Thio-molybdenum cofactor + L-Alanine + H2O + Acceptor (R11583, EC 2.8.1.9). Catalysed by molybdenum cofactor sulfurtransferase: MOCOS (115471024).
THF-polyglutamate <=> THF-polyglutamate. ATP + THF-polyglutamate(n) + L-Glutamate <=> ADP + Orthophosphate + THF-polyglutamate(n+1) (R04241, EC 6.3.2.17). Catalysed by folylpolyglutamate synthase: FPGS.
THF-polyglutamate => Tetrahydrofolate. THF-polyglutamate + (n-1) H2O <=> Tetrahydrofolate + (n-1) L-Glutamate (R04242, EC 3.4.19.9). Catalysed by gamma-glutamyl hydrolase: 115469379, 115469730, GGH (115477823).

Name of this pathway: Folate biosynthesis - Microcaecilia unicolor
KEGG pathway muo00790
Class: Metabolism > Metabolism of cofactors and vitamins

[Modules complete in this genome]
Tetrahydrobiopterin biosynthesis, GTP => BH4 (M00842)
Molybdenum cofactor biosynthesis, GTP => molybdenum cofactor (M00880)
